One subsystem of 2735136.5 (emmamglass/ProbioticsAndWomensHealth), a genome-scale metabolic model of Corynebacterium wankanglinii: 4 reactions and 6 genes.
The model file names no subsystems; reactions are grouped by the subsystem or pathway that their identifiers have in BiGG, VMH, KEGG or MetaCyc, so a group may be only a fragment of its pathway.
Identifiers like mcub:MCBB_0436 are KEGG genes, often of other species, which seem to stand in for this genome's matching genes.

1. UDP-N-acetylmuramate:L-alanine ligase (ADP-forming), EC 6.3.2.8
   ATP + L-Alanine + UDP-MurNAc => UDP-N-acetylmuramoyl-L-alanine + ADP + Phosphate + H+  (cytosol)
   Genes: mcub:MCBB_0436 or ndk:I601_2734 or cuv:CUREI_07900

2. UDP-N-acetylmuramoyl-L-alanine:D-glutamate ligase(ADP-forming), EC 6.3.2.9
   D-Glutamate + UDP-N-acetylmuramoyl-L-alanine + ATP => UDP-N-acetylmuramoyl-L-alanyl-D-glutamate + ADP + Phosphate + H+  (cytosol)
   Genes: cuv:CUREI_07915

3. D-Glutamine amidohydrolase, EC 3.5.1.2, 3.5.1.35, 3.5.1.38
   D-Glutamine + H2O => NH3 + D-Glutamate  (cytosol)
   Genes: cgv:CGLAU_00220

4. Glutamate Racemase, EC 5.1.1.3
   L-Glutamate <=> D-Glutamate  (cytosol)
   Genes: cuv:CUREI_09165

Subsystem: D-Glutamine and D-glutamate metabolism